A KEGG organism pathway
Organism: Dehalococcoides mccartyi BAV1 (Prokaryotes > Bacteria > Chloroflexota > Dehalococcoides)
The steps and any description are KEGG's general ones. This genome's genes are matched to them by orthology.

Reaction sequence 1 (genes listed for only part of it):
Step 1: D-Fructose 6-phosphate <=> D-Mannose 6-phosphate. D-Mannose 6-phosphate <=> D-Fructose 6-phosphate (R00772, EC 5.3.1.8). Catalysed by glucose/mannose-6-phosphate isomerase: DehaBAV1_0485.
Step 2: D-Mannose 6-phosphate <=> D-Mannose 1-phosphate. Reaction R01818. No gene is listed for this step.
Step 3: D-Mannose 1-phosphate => GDP-mannose. GTP + D-Mannose 1-phosphate <=> Diphosphate + GDP-mannose (R00885, EC 2.7.7.13). Catalysed by mannose-1-phosphate guanylyltransferase: DehaBAV1_1018.

Further reactions:
* D-Fructose 6-phosphate => D-Fructose 1,6-bisphosphate. ATP + D-Fructose 6-phosphate <=> ADP + D-Fructose 1,6-bisphosphate (R00756, EC 2.7.1.11). Catalysed by 6-phosphofructokinase 2: DehaBAV1_1157.
* D-Fructose 1,6-bisphosphate => D-Fructose 6-phosphate. D-Fructose 1,6-bisphosphate + H2O <=> D-Fructose 6-phosphate + Orthophosphate (R00762, EC 3.1.3.11). Catalysed by fructose 1,6-bisphosphate aldolase/phosphatase: DehaBAV1_1034.
* D-Fructose 1,6-bisphosphate <=> D-Glyceraldehyde 3-phosphate. D-Fructose 1,6-bisphosphate <=> Glycerone phosphate + D-Glyceraldehyde 3-phosphate (R01068, EC 4.1.2.13). Catalysed by fructose 1,6-bisphosphate aldolase/phosphatase: DehaBAV1_1034.
* D-Glyceraldehyde 3-phosphate <=> Glycerone phosphate (R01015, EC 5.3.1.1). Catalysed by triosephosphate isomerase (TIM): DehaBAV1_0672.
* D-Fructose 1-phosphate <=> Glycerone phosphate + D-Glyceraldehyde (R02568, EC 4.1.2.13). Catalysed by fructose 1,6-bisphosphate aldolase/phosphatase: DehaBAV1_1034.
* GDP-mannose => 2-(alpha-D-Mannosyl)-3-phosphoglycerate. GDP-mannose + 3-Phospho-D-glycerate <=> GDP + 2-(alpha-D-Mannosyl)-3-phosphoglycerate (R05768, EC 2.4.1.217). Catalysed by mannosyl-3-phosphoglycerate synthase: DehaBAV1_1174.
* D-Sorbitol <=> D-Fructose. D-Sorbitol + NAD+ <=> D-Fructose + NADH + H+ (R00875, EC 1.1.1.14). Catalysed by L-iditol 2-dehydrogenase: DehaBAV1_0246.
* L-Fuculose 1-phosphate => (S)-Lactaldehyde + Glycerone phosphate. L-Fuculose 1-phosphate <=> Glycerone phosphate + (S)-Lactaldehyde (R02262, EC 4.1.2.17). Catalysed by L-fuculose-phosphate aldolase: DehaBAV1_1385.
* D-Allose 6-phosphate <=> D-Allulose 6-phosphate (R09030, EC 5.3.1.6). Catalysed by ribose 5-phosphate isomerase B: DehaBAV1_0615.

This pathway is Fructose and mannose metabolism - Dehalococcoides mccartyi BAV1.
KEGG pathway deb00051
Class: Metabolism > Carbohydrate metabolism
